Folate metabolism in Actinomyces israelii DSM 43320
Subsystem of AGORA2 Actinomyces israelii DSM 43320, a genome-scale metabolic model of Actinomyces israelii DSM 43320, version 2.01. It holds 20 reactions and 12 genes.

reaction | equation | compartment | EC | gene rule | PMID
ADCS: 4-amino-4-deoxychorismate synthase | chorismate + L-glutamine → 4-amino-4-deoxychorismate + L-glutamate | cytosol | 2.6.1.85 | O145_RS02345 | -
DHFS: dihydrofolate synthase | ATP + Dihydropteroate + L-glutamate → ADP + 7,8-Dihydrofolate + H+ + phosphate | cytosol | 6.3.2.12 | O145_RS06775 and O145_RS06775 | -
DHFOR2: dihydrofolate reductase | 7,8-Dihydrofolate + NADP+ ⇌ Folate + NADPH | cytosol | 1.5.1.3 | O145_RS16235 | -
DHFR: Dihydrofolate Reductase | 7,8-Dihydrofolate + H+ + NADPH ⇌ NADP+ + 5,6,7,8-Tetrahydrofolate | cytosol | 1.5.1.3 | O145_RS16235 | -
FPGS_tm: TetrahydrofolateL-glutamate gamma-ligase (ADP-forming) | ATP + L-glutamate + 5,6,7,8-Tetrahydrofolate → ADP + H+ + phosphate + Tetrahydrofolyl-[Glu](2) | cytosol | 6.3.2.17 | O145_RS06775 and O145_RS06775 | -
FTHFL: Formate-Tetrahydrofolate Ligase | ATP + Formate + 5,6,7,8-Tetrahydrofolate → 10-Formyltetrahydrofolate + ADP + phosphate | cytosol | 6.3.2.17 | O145_RS15710 | -
FPGS7: Folylpolyglutamate Synthetase (10Fthf) | 10-Formyltetrahydrofolate + ATP + 4 L-glutamate → 10-formyltetrahydrofolate-[Glu](5) + ADP + 3 H2O + H+ + phosphate | cytosol | 6.3.2.17 | O145_RS06775 and O145_RS06775 | -
FTHFD: formyltetrahydrofolate deformylase | 10-Formyltetrahydrofolate + H2O → Formate + H+ + 5,6,7,8-Tetrahydrofolate | cytosol | 3.5.1.10 | O145_RS06205 | -
MTHFC: Methenyltetrahydrofolate Cyclohydrolase | H2O + 5,10-Methenyltetrahydrofolate ⇌ 10-Formyltetrahydrofolate + H+ | cytosol | 3.5.4.9 | O145_RS15710 or (O145_RS06140 and O145_RS06140) | -
DAPMDH: Meso-diaminopimelate D-dehydrogenase | meso-2,6-Diaminoheptanedioate + H2O + NADP+ ⇌ H+ + L-2-Amino-6-oxopimelate + NADPH + Ammonium | cytosol | 1.4.1.16 | O145_RS10795 | -
DHPS: dihydropteroate synthase | 2-Amino-4-hydroxy-6-hydroxymethyl-7,8-dihydropteridine + 4-Aminobenzoate → Dihydropteroate + H2O | cytosol | 2.5.1.15 | O145_RS14020 | -
FTHFCL: 5-Formethyltetrahydrofolate Cyclo-Ligase | 5-formyltetrahydrofolate(2-) + ATP → ADP + 5,10-Methenyltetrahydrofolate + phosphate | cytosol | 6.3.3.2 | O145_RS09615 | -
MTHFD: Methylenetetrahydrofolate Dehydrogenase (NADP) | 5,10-Methylenetetrahydrofolate + NADP+ ⇌ 5,10-Methenyltetrahydrofolate + NADPH | cytosol | 1.5.1.5 | O145_RS06140 and O145_RS06140 | -
HPPK: 2-amino-4-hydroxy-6-hydroxymethyldihydropteridine diphosphokinase | 2-Amino-4-hydroxy-6-hydroxymethyl-7,8-dihydropteridine + ATP → 2-Amino-4-hydroxy-6-hydroxymethyl-7,8-dihydropteridine diphosphate + AMP + H+ | cytosol | 2.7.6.3 | O145_RS14015 | -
FOLD3: dihydropteroate synthase | 2-Amino-4-hydroxy-6-hydroxymethyl-7,8-dihydropteridine diphosphate + 4-Aminobenzoate → Dihydropteroate + Diphosphate | cytosol | 2.5.1.15 | O145_RS14020 | -
METFR: methylenetetrahydrofolate reductase NADPH2 | 5-Methyltetrahydrofolate + NADP+ ⇌ 2 H+ + 5,10-Methylenetetrahydrofolate + NADPH | cytosol | 1.5.1.20 | O145_RS13105 | -
r0120: GTP 7, 8-8, 9-Dihydrolase | GTP + H2O → Formamidopyrimidine nucleoside triphosphate | cytosol | 3.5.4.16 | O145_RS10120 | -
r0775: Formamidopyrimidine Nucleoside Triphosphate 7, 8-8, 9-Dihydrolase | Formamidopyrimidine nucleoside triphosphate + H2O → 2,5-Diaminopyrimidine nucleoside triphosphate + Formate + H+ | cytosol | 3.5.4.16 | O145_RS10120 | -
r0777: GTP 7, 8-8, 9-Dihydrolase | 2,5-Diaminopyrimidine nucleoside triphosphate → 2,5-Diamino-6-(5-triphosphoryl-3,4-trihydroxy-2-oxopentyl)- amino-4-oxopyrimidine | cytosol | 3.5.4.16 | O145_RS10120 | -
r0708: 2-Amino-4-Hydroxy-6- (Erythro-1, 2, 3-Trihydroxypropyl) Dihydropteridine Triphosphate 7, 8-8, 9-Dihydrolase | 7,8-dihydroneopterin 3-triphosphate(4-) + H2O → 2,5-Diamino-6-(5-triphosphoryl-3,4-trihydroxy-2-oxopentyl)- amino-4-oxopyrimidine | cytosol | 3.5.4.16 | O145_RS10120 | -